Cysteine Metabolism in Anaerocolumna aminovalerica DSM 1283
Subsystem of EMBL GEMs Anaerocolumna aminovalerica DSM 1283, a genome-scale metabolic model of Anaerocolumna aminovalerica DSM 1283. It holds 12 reactions and 10 genes.
The model file names no subsystems; reactions are grouped by the subsystem or pathway that their identifiers have in BiGG, VMH, KEGG or MetaCyc, so a group may be only a fragment of its pathway.

1. Alanyl aminopeptidase (cys-gly), EC 3.4.13.18
   Cys-Gly + H2O → L-Cysteine + Glycine  (cytosol)
   Genes: WP_091686296.1 or WP_091687434.1

2. Cysteine synthase  Thiosulfate, EC 2.5.1.47, 2.5.1.49, 4.2.99.8
   O-Acetyl-L-serine + Reduced thioredoxin + Thiosulfate ⇌ Acetate + L-Cysteine + H+ + Sulfite + Oxidized thioredoxin  (cytosol)
   Genes: WP_091687601.1

3. Cysteine Desulfhydrase, EC 4.4.1.8
   L-Cysteine + H2O → Hydrogen sulfide + Ammonium + Pyruvate  (cytosol)
   Genes: WP_091687772.1

4. Cysteine synthase, EC 2.5.1.65
   O-Acetyl-L-serine + Hydrogen sulfide → Acetate + L-Cysteine + H+  (cytosol)
   Genes: WP_091687601.1

5. Cysteine desulfurase
   L-Cysteine → L-Alanine + Sulfur  (cytosol)
   Genes: WP_091684495.1

6. Cysteine synthase, EC 2.5.1.47, 2.5.1.65
   O-Acetyl-L-serine + Hydrogen sulfide → Acetate + L-Cysteine  (cytosol)
   Genes: WP_091687601.1

7. Sulfate adenyltransferase, EC 2.7.7.4
   ATP + GTP + H2O + Sulfate → Adenosine 5'-phosphosulfate + GDP + Phosphate + Diphosphate  (cytosol)
   Genes: WP_091687563.1

8. Adenylyl-sulfate kinase, EC 2.7.1.25
   Adenosine 5'-phosphosulfate + ATP → ADP + H+ + 3'-Phosphoadenylyl sulfate  (cytosol)
   Genes: WP_091686887.1

9. Phosphoadenylyl-sulfate reductase (thioredoxin), EC 1.8.4.8
   3'-Phosphoadenylyl sulfate + Reduced thioredoxin → 2 H+ + Adenosine 3',5'-bisphosphate + Sulfite + Oxidized thioredoxin  (cytosol)
   Genes: WP_091687818.1

10. 3',5'-bisphosphate nucleotidase, EC 3.1.3.7
   H2O + Adenosine 3',5'-bisphosphate → AMP + Phosphate  (cytosol)

11. Serine O-acetyltransferase, EC 2.3.1.30
   Acetyl-CoA + L-Serine ⇌ O-Acetyl-L-serine + CoA  (cytosol)
   Genes: WP_091684635.1

12. O-acetyl-L-serine sulfhydrylase, EC 2.5.1.47
   O-Acetyl-L-serine + Thiosulfate → Acetate + S-Sulfo-L-cysteine  (cytosol)
   Genes: WP_091687601.1 or WP_091688164.1